# Amino acid metabolism > degradation > branched-chain amino acid > leucine > hydroxymethylglutaryl-CoA lyase

Organism: Olea europaea
Source: MapMan bin assignment (PLAZA 5.0)

Genes assigned to this bin (2):
- Oeu024610.1
- Oeu025914.1

Identifier: 4.2.7.5.2
Parent bin: Amino acid metabolism > degradation > branched-chain amino acid > leucine
